Gluconeogenesis in Geosporobacter subterraneus DSM 17957

Class: Carbohydrate biosynthesis. Proteins placed by automatic annotation (unreviewed entries).

Member: glucose-6-phosphate isomerase (EC 5.3.1.9). Genes: pgi (SAMN02745975_01833, A0A1M6IFP3)
  alpha-D-glucose 6-phosphate = beta-D-fructose 6-phosphate [RHEA:11816]
Member: triose-phosphate isomerase (EC 5.3.1.1). Genes: SAMN02745975_02677 (A0A1M6LGT2), tpiA (SAMN02745975_03676, A0A1M6PU59)
  D-glyceraldehyde 3-phosphate = dihydroxyacetone phosphate [RHEA:18585]
Member: phosphoenolpyruvate carboxykinase (ATP) (EC 4.1.1.49). Genes: SAMN02745975_02249 (A0A1M6JX80)
  oxaloacetate + ATP = phosphoenolpyruvate + ADP + CO2 [RHEA:18617]
Member: L-serine ammonia-lyase (EC 4.3.1.17). Genes: SAMN02745975_00013 (A0A1M6BPL3)
  L-serine = pyruvate + NH4(+) [RHEA:19169]
Member: pyruvate carboxylase (EC 6.4.1.1). Genes: SAMN02745975_03257 (A0A1M6NBT5)
  hydrogencarbonate + pyruvate + ATP = oxaloacetate + ADP + phosphate + H(+) [RHEA:20844]
